A KEGG organism pathway
Organism: Alnus glutinosa (common alder) (Eukaryotes > Plants > Eudicots > Birch family)
Genes are placed on KEGG's reference pathway by orthology. The organism may not use every step.

[Reaction sequence 1]
Step 1: Palmitoyl-CoA => trans-Hexadec-2-enoyl-CoA. Palmitoyl-CoA + FAD <=> trans-Hexadec-2-enoyl-CoA + FADH2 (R01279, EC 1.3.3.6, 1.3.8.7). Catalysed by acyl-CoA oxidase: 133854879, 133856526, 133861212, 133874030; acyl-CoA dehydrogenase: 133880829.
Step 2: trans-Hexadec-2-enoyl-CoA <=> (S)-3-Hydroxyhexadecanoyl-CoA. (S)-3-Hydroxyhexadecanoyl-CoA <=> trans-Hexadec-2-enoyl-CoA + H2O (R04738, EC 4.2.1.17). Catalysed by enoyl-CoA hydratase: 133868816; enoyl-CoA hydratase/3-hydroxyacyl-CoA dehydrogenase: 133857054, 133880614, 133880632, 133880664, 133880671, 133880679, 133880687, 133880695, 133880710.
Step 3: (S)-3-Hydroxyhexadecanoyl-CoA <=> 3-Oxopalmitoyl-CoA. (S)-3-Hydroxyhexadecanoyl-CoA + NAD+ <=> 3-Oxopalmitoyl-CoA + NADH + H+ (R04737, EC 1.1.1.211, 1.1.1.35). Catalysed by enoyl-CoA hydratase/3-hydroxyacyl-CoA dehydrogenase: 133857054, 133880614, 133880632, 133880664, 133880671, 133880679, 133880687, 133880695, 133880710.
Step 4: 3-Oxopalmitoyl-CoA <=> Tetradecanoyl-CoA + Acetyl-CoA. Tetradecanoyl-CoA + Acetyl-CoA <=> CoA + 3-Oxopalmitoyl-CoA (R03991, EC 2.3.1.16). Catalysed by acetyl-CoA acyltransferase 1: 133857714, 133872638.
Step 5: Tetradecanoyl-CoA => trans-Tetradec-2-enoyl-CoA. Tetradecanoyl-CoA + FAD <=> trans-Tetradec-2-enoyl-CoA + FADH2 (R03990, EC 1.3.3.6, 1.3.8.7). Catalysed by acyl-CoA oxidase: 133854879, 133856526, 133861212, 133874030; acyl-CoA dehydrogenase: 133880829.
Step 6: trans-Tetradec-2-enoyl-CoA <=> (S)-3-Hydroxytetradecanoyl-CoA. (S)-3-Hydroxytetradecanoyl-CoA <=> trans-Tetradec-2-enoyl-CoA + H2O (R04740, EC 4.2.1.17). Catalysed by enoyl-CoA hydratase: 133868816; enoyl-CoA hydratase/3-hydroxyacyl-CoA dehydrogenase: 133857054, 133880614, 133880632, 133880664, 133880671, 133880679, 133880687, 133880695, 133880710.
Step 7: (S)-3-Hydroxytetradecanoyl-CoA <=> 3-Oxotetradecanoyl-CoA. (S)-3-Hydroxytetradecanoyl-CoA + NAD+ <=> 3-Oxotetradecanoyl-CoA + NADH (R04739, EC 1.1.1.211, 1.1.1.35). Catalysed by enoyl-CoA hydratase/3-hydroxyacyl-CoA dehydrogenase: 133857054, 133880614, 133880632, 133880664, 133880671, 133880679, 133880687, 133880695, 133880710.
Step 8: 3-Oxotetradecanoyl-CoA <=> Lauroyl-CoA + Acetyl-CoA. Lauroyl-CoA + Acetyl-CoA <=> CoA + 3-Oxotetradecanoyl-CoA (R03858, EC 2.3.1.16). Catalysed by acetyl-CoA acyltransferase 1: 133857714, 133872638.
Step 9: Lauroyl-CoA => 2-trans-Dodecenoyl-CoA. Lauroyl-CoA + FAD <=> 2-trans-Dodecenoyl-CoA + FADH2 (R03857, EC 1.3.3.6, 1.3.8.7). Catalysed by acyl-CoA oxidase: 133854879, 133856526, 133861212, 133874030; acyl-CoA dehydrogenase: 133880829.
Step 10: 2-trans-Dodecenoyl-CoA <=> (S)-3-Hydroxydodecanoyl-CoA. (S)-3-Hydroxydodecanoyl-CoA <=> 2-trans-Dodecenoyl-CoA + H2O (R04170, EC 4.2.1.17). Catalysed by enoyl-CoA hydratase: 133868816; enoyl-CoA hydratase/3-hydroxyacyl-CoA dehydrogenase: 133857054, 133880614, 133880632, 133880664, 133880671, 133880679, 133880687, 133880695, 133880710.
Step 11: (S)-3-Hydroxydodecanoyl-CoA <=> 3-Oxododecanoyl-CoA. (S)-3-Hydroxydodecanoyl-CoA + NAD+ <=> 3-Oxododecanoyl-CoA + NADH + H+ (R04741, EC 1.1.1.211, 1.1.1.35). Catalysed by enoyl-CoA hydratase/3-hydroxyacyl-CoA dehydrogenase: 133857054, 133880614, 133880632, 133880664, 133880671, 133880679, 133880687, 133880695, 133880710.
Step 12: 3-Oxododecanoyl-CoA <=> Decanoyl-CoA + Acetyl-CoA. Decanoyl-CoA + Acetyl-CoA <=> CoA + 3-Oxododecanoyl-CoA (R04742, EC 2.3.1.16). Catalysed by acetyl-CoA acyltransferase 1: 133857714, 133872638.
Step 13: Decanoyl-CoA => trans-Dec-2-enoyl-CoA. Decanoyl-CoA + FAD <=> trans-Dec-2-enoyl-CoA + FADH2 (R04754, EC 1.3.3.6, 1.3.8.7). Catalysed by acyl-CoA oxidase: 133854879, 133856526, 133861212, 133874030; acyl-CoA dehydrogenase: 133880829.
Step 14: trans-Dec-2-enoyl-CoA <=> (S)-Hydroxydecanoyl-CoA. (S)-Hydroxydecanoyl-CoA <=> trans-Dec-2-enoyl-CoA + H2O (R04744, EC 4.2.1.17). Catalysed by enoyl-CoA hydratase: 133868816; enoyl-CoA hydratase/3-hydroxyacyl-CoA dehydrogenase: 133857054, 133880614, 133880632, 133880664, 133880671, 133880679, 133880687, 133880695, 133880710.
Step 15: (S)-Hydroxydecanoyl-CoA <=> 3-Oxodecanoyl-CoA. (S)-Hydroxydecanoyl-CoA + NAD+ <=> 3-Oxodecanoyl-CoA + NADH + H+ (R04743, EC 1.1.1.211, 1.1.1.35). Catalysed by enoyl-CoA hydratase/3-hydroxyacyl-CoA dehydrogenase: 133857054, 133880614, 133880632, 133880664, 133880671, 133880679, 133880687, 133880695, 133880710.
Step 16: 3-Oxodecanoyl-CoA <=> Octanoyl-CoA + Acetyl-CoA. Octanoyl-CoA + Acetyl-CoA <=> CoA + 3-Oxodecanoyl-CoA (R03778, EC 2.3.1.16). Catalysed by acetyl-CoA acyltransferase 1: 133857714, 133872638.
Step 17: Octanoyl-CoA => trans-Oct-2-enoyl-CoA. Octanoyl-CoA + FAD <=> trans-Oct-2-enoyl-CoA + FADH2 (R03777, EC 1.3.3.6, 1.3.8.7). Catalysed by acyl-CoA oxidase: 133854879, 133856526, 133861212, 133874030; acyl-CoA dehydrogenase: 133880829.
Step 18: trans-Oct-2-enoyl-CoA <=> (S)-3-Hydroxyoctanoyl-CoA. (S)-3-Hydroxyoctanoyl-CoA <=> trans-Oct-2-enoyl-CoA + H2O (R04746, EC 4.2.1.17). Catalysed by enoyl-CoA hydratase: 133868816; enoyl-CoA hydratase/3-hydroxyacyl-CoA dehydrogenase: 133857054, 133880614, 133880632, 133880664, 133880671, 133880679, 133880687, 133880695, 133880710.
Step 19: (S)-3-Hydroxyoctanoyl-CoA <=> 3-Oxooctanoyl-CoA. (S)-3-Hydroxyoctanoyl-CoA + NAD+ <=> 3-Oxooctanoyl-CoA + NADH + H+ (R04745, EC 1.1.1.211, 1.1.1.35). Catalysed by enoyl-CoA hydratase/3-hydroxyacyl-CoA dehydrogenase: 133857054, 133880614, 133880632, 133880664, 133880671, 133880679, 133880687, 133880695, 133880710.
Step 20: 3-Oxooctanoyl-CoA <=> Hexanoyl-CoA + Acetyl-CoA. Hexanoyl-CoA + Acetyl-CoA <=> CoA + 3-Oxooctanoyl-CoA (R04747, EC 2.3.1.16). Catalysed by acetyl-CoA acyltransferase 1: 133857714, 133872638.
Step 21: Hexanoyl-CoA => trans-Hex-2-enoyl-CoA. Hexanoyl-CoA + FAD <=> trans-Hex-2-enoyl-CoA + FADH2 (R04751, EC 1.3.3.6, 1.3.8.7). Catalysed by acyl-CoA oxidase: 133854879, 133856526, 133861212, 133874030; acyl-CoA dehydrogenase: 133880829.
Step 22: trans-Hex-2-enoyl-CoA <=> (S)-Hydroxyhexanoyl-CoA. (S)-Hydroxyhexanoyl-CoA <=> trans-Hex-2-enoyl-CoA + H2O (R04749, EC 4.2.1.17). Catalysed by enoyl-CoA hydratase: 133868816; enoyl-CoA hydratase/3-hydroxyacyl-CoA dehydrogenase: 133857054, 133880614, 133880632, 133880664, 133880671, 133880679, 133880687, 133880695, 133880710.
Step 23: (S)-Hydroxyhexanoyl-CoA <=> 3-Oxohexanoyl-CoA. (S)-Hydroxyhexanoyl-CoA + NAD+ <=> 3-Oxohexanoyl-CoA + NADH + H+ (R04748, EC 1.1.1.211, 1.1.1.35). Catalysed by enoyl-CoA hydratase/3-hydroxyacyl-CoA dehydrogenase: 133857054, 133880614, 133880632, 133880664, 133880671, 133880679, 133880687, 133880695, 133880710.
Step 24: 3-Oxohexanoyl-CoA <=> Butanoyl-CoA + Acetyl-CoA. Acetyl-CoA + Butanoyl-CoA <=> CoA + 3-Oxohexanoyl-CoA (R01177, EC 2.3.1.16, 2.3.1.9). Catalysed by acetyl-CoA C-acetyltransferase: 133861554, 133868077; acetyl-CoA acyltransferase 1: 133857714, 133872638.
Step 25: Butanoyl-CoA => Crotonoyl-CoA. Butanoyl-CoA + FAD <=> FADH2 + Crotonoyl-CoA (R01175, EC 1.3.3.6, 1.3.8.7). Catalysed by acyl-CoA oxidase: 133854879, 133856526, 133861212, 133874030; acyl-CoA dehydrogenase: 133880829.
Step 26: Crotonoyl-CoA <=> (S)-3-Hydroxybutanoyl-CoA. (S)-3-Hydroxybutanoyl-CoA <=> Crotonoyl-CoA + H2O (R03026, EC 4.2.1.17). Catalysed by enoyl-CoA hydratase: 133868816; enoyl-CoA hydratase/3-hydroxyacyl-CoA dehydrogenase: 133857054, 133880614, 133880632, 133880664, 133880671, 133880679, 133880687, 133880695, 133880710.
Step 27: (S)-3-Hydroxybutanoyl-CoA <=> Acetoacetyl-CoA. (S)-3-Hydroxybutanoyl-CoA + NAD+ <=> Acetoacetyl-CoA + NADH + H+ (R01975, EC 1.1.1.35). Catalysed by enoyl-CoA hydratase/3-hydroxyacyl-CoA dehydrogenase: 133857054, 133880614, 133880632, 133880664, 133880671, 133880679, 133880687, 133880695, 133880710.
Step 28: Acetoacetyl-CoA <=> Acetyl-CoA. 2 Acetyl-CoA <=> CoA + Acetoacetyl-CoA (R00238, EC 2.3.1.16, 2.3.1.9). Catalysed by acetyl-CoA C-acetyltransferase: 133861554, 133868077; acetyl-CoA acyltransferase 1: 133857714, 133872638.

[Further reactions]
  Hexadecanoic acid <=> Palmitoyl-CoA. ATP + Hexadecanoic acid + CoA <=> AMP + Palmitoyl-CoA + Diphosphate (R01280, EC 6.2.1.3). Catalysed by long-chain-fatty-acid---CoA ligase: 133851166, 133851695, 133854677, 133854735, 133860660, 133871615, 133881512, 133882351.
  cis,cis-3,6-Dodecadienoyl-CoA <=> trans,cis-Lauro-2,6-dienoyl-CoA (R04756, EC 5.3.3.8). Catalysed by Delta3-Delta2-enoyl-CoA isomerase: 133863813, 133874178.
  Primary alcohol <=> Aldehyde. Primary alcohol + NAD+ <=> Aldehyde + NADH + H+ (R00623, EC 1.1.1.1). Catalysed by S-(hydroxymethyl)glutathione dehydrogenase / alcohol dehydrogenase: 133855432, 133857266, 133859476, 133870826, 133871690, 133871890, 133883098; alcohol dehydrogenase class-P: 133854991, 133866593, 133866594, 133866595, 133866597, 133866869, 133867258, 133867418.
  Aldehyde <=> Fatty acid. Aldehyde + NAD+ + H2O <=> Fatty acid + NADH + H+ (R00631, EC 1.2.1.3). Catalysed by aldehyde dehydrogenase (NAD+): 133851237, 133857059, 133859818, 133865583, 133866810, 133874958, 133878262, 133879857; aldehyde dehydrogenase family 7 member A1: 133857180.
  Fatty acid => omega-Hydroxy fatty acid. Fatty acid + Oxygen + [Reduced NADPH---hemoprotein reductase] <=> omega-Hydroxy fatty acid + [Oxidized NADPH---hemoprotein reductase] + H2O (R01348, EC 1.14.14.80). Catalysed by long-chain fatty acid omega-monooxygenase: 133878143; long-chain fatty acid omega-monooxygenase: 133868757.

This pathway is Fatty acid degradation - Alnus glutinosa (common alder).
KEGG pathway aglu00071
Class: Metabolism > Lipid metabolism

[Modules complete in this genome]
  beta-Oxidation, acyl-CoA synthesis (M00086)
  beta-Oxidation (M00087)
